Lyases: carbon-carbon lyases (EC 4.1) in the metabolic network rhea_YEAST of Saccharomyces cerevisiae (strain ATCC 204508 / S288c) (Baker's yeast)

- phenylpyruvate decarboxylase: CO2 + indole-3-acetaldehyde <=> H(+) + indole-3-pyruvate [generic compartment 1]. Genes: ARO10 or PDC1 or PDC5 or PDC6. EC 4.1.1.43, 4.1.1.74
- CO2 + pyruvate <=> H(+) + oxaloacetate [generic compartment 1]. Genes: MAE1 or YER010C. EC 4.1.1.112, 4.1.3.17, 1.1.1.38
- ornithine decarboxylase: putrescine + CO2 <=> H(+) + L-ornithine [generic compartment 1]. Genes: SPE1. EC 4.1.1.17
- phosphoenolpyruvate carboxykinase (ATP): ADP + CO2 + phosphoenolpyruvate <=> ATP + oxaloacetate [generic compartment 1]. Genes: PCK1. EC 4.1.1.49
- indolepyruvate decarboxylase: CO2 + acetaldehyde <=> H(+) + pyruvate [generic compartment 1]. Genes: PDC1 or PDC5 or PDC6. EC 4.1.1.74
- low-specificity L-threonine aldolase: L-threonine <=> glycine + acetaldehyde [generic compartment 1]. Genes: GLY1. EC 4.1.2.48
- uroporphyrinogen decarboxylase: 4 CO2 + coproporphyrinogen III <=> 4 H(+) + uroporphyrinogen III [generic compartment 1]. Genes: HEM12. EC 4.1.1.37
- 4-hydroxy-4-methyl-2-oxoglutarate aldolase: (R)-4-hydroxy-4-methyl-2-oxoglutarate <=> 2 pyruvate [generic compartment 1]. Genes: YER010C. EC 4.1.3.17
- 4-hydroxyphenylpyruvate decarboxylase: CO2 + (4-hydroxyphenyl)acetaldehyde <=> 3-(4-hydroxyphenyl)pyruvate + H(+) [generic compartment 1]. Genes: ARO10. EC 4.1.1.80
- phosphoribosylaminoimidazole carboxylase: 5-amino-1-(5-phospho-beta-D-ribosyl)imidazole + CO2 <=> H(+) + 5-amino-1-(5-phospho-D-ribosyl)imidazole-4-carboxylate [generic compartment 1]. Genes: ADE2. EC 4.1.1.21
- phenacrylate decarboxylase: (E)-cinnamate + H(+) <=> CO2 + styrene [generic compartment 1]. Genes: FDC1. EC 4.1.1.102
- phenacrylate decarboxylase: 2-methoxy-4-vinylphenol + CO2 <=> H(+) + (E)-ferulate [generic compartment 1]. Genes: FDC1. EC 4.1.1.102
- butanal + CO2 <=> H(+) + 2-oxopentanoate [generic compartment 1]. Genes: PDC1 or PDC5 or PDC6. EC 4.1.1.1, 4.1.1.7
- pyruvate decarboxylase: CO2 + 3-methylsulfanylpropanal <=> H(+) + 4-methylsulfanyl-2-oxobutanoate [generic compartment 1]. Genes: ARO10. EC 4.1.1.1
- phenylpyruvate decarboxylase: CO2 + 2-phenylacetaldehyde <=> H(+) + 3-phenylpyruvate [generic compartment 1]. Genes: ARO10 or PDC1 or PDC5 or PDC6. EC 4.1.1.43
- CO2 + propanal <=> 2-oxobutanoate + H(+) [generic compartment 1]. Genes: PDC1 or PDC5 or PDC6. EC 4.1.1.1, 4.1.1.7
- branched-chain-2-oxoacid decarboxylase: CO2 + 3-methylbutanal <=> H(+) + 4-methyl-2-oxopentanoate [generic compartment 1]. Genes: ARO10 or THI3. EC 4.1.1.72
- indole-3-glycerol-phosphate synthase: CO2 + (1S,2R)-1-C-(indol-3-yl)glycerol 3-phosphate + H2O <=> 1-(2-carboxyphenylamino)-1-deoxy-D-ribulose 5-phosphate + H(+) [generic compartment 1]. Genes: TRP3. EC 4.1.1.48
- methylisocitrate lyase: (2S,3R)-3-hydroxybutane-1,2,3-tricarboxylate <=> pyruvate + succinate [generic compartment 1]. Genes: ICL1 or ICL2. EC 4.1.3.30, 4.1.3.1
- sphinganine-1-phosphate aldolase: (4R)-hydroxysphinganine 1-phosphate <=> phosphoethanolamine + (2R)-hydroxyhexadecanal [generic compartment 1]. Genes: DPL1. EC 4.1.2.27
- diphosphomevalonate decarboxylase: ADP + CO2 + isopentenyl diphosphate + phosphate <=> ATP + (R)-5-diphosphomevalonate [generic compartment 1]. Genes: MVD1. EC 4.1.1.33
- 3,4-dihydroxy-2-butanone-4-phosphate synthase: D-ribulose 5-phosphate <=> H(+) + (2S)-2-hydroxy-3-oxobutyl phosphate + formate [generic compartment 1]. Genes: RIB3. EC 4.1.99.12
- phosphatidylserine decarboxylase: a 1,2-diacyl-sn-glycero-3-phospho-L-serine <=> a 1,2-diacyl-sn-glycero-3-phosphoethanolamine + CO2 [generic compartment 1]. Genes: PSD1 or PSD2. EC 4.1.1.65
- 2-hydroxyacyl-CoA lyase: a 2-hydroxy-3-methyl fatty acyl-CoA <=> a 2-methyl-branched fatty aldehyde + formyl-CoA [generic compartment 1]. Genes: PXP1. EC 4.1.2.63
- tRNA 4-demethylwyosine synthase (AdoMet-dependent): 4-demethylwyosine(37) in tRNA(Phe) + 5'-deoxyadenosine + CO2 + L-methionine + H2O <=> N(1)-methylguanosine(37) in tRNA(Phe) + S-adenosyl-L-methionine + pyruvate [generic compartment 1]. Genes: TYW1. EC 4.1.3.44
- orotidine-5'-phosphate decarboxylase: orotidine 5'-phosphate + H(+) <=> UMP + CO2 [generic compartment 1]. Genes: URA3. EC 4.1.1.23
- sphinganine-1-phosphate aldolase: sphinganine 1-phosphate <=> phosphoethanolamine + hexadecanal [generic compartment 1]. Genes: DPL1. EC 4.1.2.27
- isocitrate lyase: D-threo-isocitrate <=> succinate + glyoxylate [generic compartment 1]. Genes: ICL1. EC 4.1.3.1
- low-specificity L-threonine aldolase: L-allo-threonine <=> glycine + acetaldehyde [generic compartment 1]. Genes: GLY1. EC 4.1.2.48
- phenacrylate decarboxylase: (E)-4-coumarate + H(+) <=> CO2 + 4-vinylphenol [generic compartment 1]. Genes: FDC1. EC 4.1.1.102
- beta-D-fructose 6-phosphate <=> D-glyceraldehyde 3-phosphate + dihydroxyacetone [generic compartment 1]. Genes: YMR027W. EC 4.1.2.-
- fructose-bisphosphate aldolase: beta-D-fructose 1,6-bisphosphate <=> D-glyceraldehyde 3-phosphate + dihydroxyacetone phosphate [generic compartment 1]. Genes: FBA1. EC 4.1.2.13
- dihydroneopterin aldolase: 7,8-dihydroneopterin <=> 6-hydroxymethyl-7,8-dihydropterin + glycolaldehyde [generic compartment 1]. Genes: FOL1. EC 4.1.2.25
- branched-chain-2-oxoacid decarboxylase: (S)-3-methyl-2-oxopentanoate + H(+) <=> CO2 + 2-methylbutanal [generic compartment 1]. Genes: ARO10 or PDC1 or PDC5 or PDC6 or THI3. EC 4.1.1.72
- adenosylmethionine decarboxylase: S-adenosyl 3-(methylsulfanyl)propylamine + CO2 <=> S-adenosyl-L-methionine + H(+) [generic compartment 1]. Genes: SPE2. EC 4.1.1.50
- 2-hydroxyacyl-CoA lyase: an (R)-2-hydroxy-long-chain-fatty acyl-CoA <=> a long-chain fatty aldehyde + formyl-CoA [generic compartment 1]. Genes: PXP1. EC 4.1.2.63
- branched-chain-2-oxoacid decarboxylase: CO2 + 2-methylpropanal <=> H(+) + 3-methyl-2-oxobutanoate [generic compartment 1]. Genes: PDC1 or PDC5 or PDC6. EC 4.1.1.72
- aminodeoxychorismate lyase: 4-amino-4-deoxychorismate <=> H(+) + pyruvate + 4-aminobenzoate [generic compartment 1]. Genes: ABZ2. EC 4.1.3.38
- anthranilate synthase: anthranilate + H(+) + pyruvate + L-glutamate <=> chorismate + L-glutamine [generic compartment 1]. Genes: TRP2 or TRP3. EC 4.1.3.27
- glutamate decarboxylase: CO2 + 4-aminobutanoate <=> H(+) + L-glutamate [generic compartment 1]. Genes: GAD1. EC 4.1.1.15
